# Cell cycle organisation > mitosis and meiosis > meiotic recombination > meiotic double strand break processing > regulatory protein for RAD50 nuclear import (PHS1)

Organism: Glycine max
Source: MapMan bin assignment (PLAZA 5.0)

Genes assigned to this bin (2):
- Glyma.08G283200
- LOC102665869 (protein POOR HOMOLOGOUS SYNAPSIS 1)

Identifier: 13.3.5.3.2
Parent bin: Cell cycle organisation > mitosis and meiosis > meiotic recombination > meiotic double strand break processing
